Photosynthesis > photophosphorylation > photosystem II > PS-II complex > component PsbZ
Triticum turgidum, MapMan bin assignment (PLAZA 5.0)

Identifier: 1.1.1.2.14
Parent bin: Photosynthesis > photophosphorylation > photosystem II > PS-II complex

Genes assigned to this bin (4):
TRITD1Bv1G206260, TRITD4Bv1G086580, TRITD5Av1G235420, TRITD3Av1G278790
